folate polyglutamylation II

Organism: Zea mays CML52
Source: MaizeGDB_E2P2_CML52 E2P2 pathway table (computationally predicted pathway/genome database)

Identifier: PWY-2161B-PMN
Pathway class: Folate Biosynthesis
Linked pathways: tetrahydrofolate biosynthesis II

Summary (from the reference record of this pathway):
General background: Folates represent key compounds involved in one-carbon metabolism including the biosynthesis of methionine, purines, thymidylate and panthotenate [PMID 11337394]. In general, tetrahydrofolates have a γ-linked polyglutamyl tail with up to seven residues linked to the first glutamate which are subject to ongoing synthesis and turnover [PMID 11960743]. The polyglutamyl tail has been discussed as critical pre-condition for enzyme activity; whereas in contrast to that most carriers prefer monoglutamates [PMID 11310973] About the pathway: There are two enzymes involved in this pathway, the folylpolyglutamate synthase that catalyzes the conversion of folates to polyglutamates and the γ-glutamyl hydrolase (also referred to as pteroyl-γ-glutamyl hydrolase that catalyzes the opposite reaction. Both folypolylglutamate synthase and γ-glutamyl hydrolase exist in Arabidopsis as small gene families. Three cDNA's encoded for folylpolyglutamate synthetase activity (FPGS) but did not exhibit any dihydrofolate synthetase activity (DHFS). The FPGS in generating the polyglutamylated isoforms prevent the transport of unconjugated tetrahydrofolates and process their cell-compartment-dependent biosynthesis [PMID 11752472]. The γ-glutamyl hydrolase has been shown to exist in Arabidopsis in a small family of genes that are tandemly arranged on chromosome 1. Two out of those three genes encoding for the hydrolase have been recombinant expressed and partially characterized in E. coli. They differ in terms of their cleavage pattern indicating that they may complement each other in hydrolyzing the polyglutamyl tail in vivo [PMID 15961386]. It is also interesting to notice the finding that folate deglutamylation may occur extracellularly in plants although the physiological meaning remains to be determined [PMID 8912628].

Reactions in order:
1. a tetrahydrofolate + n-1 H2O => 5,6,7,8-tetrahydrofolate + n-1 L-glutamate (EC 3.4.19.9; RXN-3741)
   enzyme: folate gamma-glutamyl hydrolase, encoded by Zm00019ab255840, Zm00019ab340860
   follows step 2
2. a folylpolyglutamate(n) + L-glutamate + ATP => a folylpolyglutamate(n) + phosphate + ADP (EC 6.3.2.17; RXN-3742)
   enzyme: tetrahydrofolate synthase, encoded by Zm00019ab043450, Zm00019ab265850, Zm00019ab287150, Zm00019ab390340, Zm00019ab439600

Genes (7): Zm00019ab255840, Zm00019ab340860, Zm00019ab043450, Zm00019ab265850, Zm00019ab287150, Zm00019ab390340, Zm00019ab439600
